One subsystem of AGORA2 Oribacterium sinus F0268, a genome-scale metabolic model of Oribacterium sinus F0268, version 2.01: 4 reactions and 3 genes.
Reactions are grouped by the subsystem they have in other AGORA2 strains.

1. Dimethylallyltranstransferase, EC 2.5.1.1
   Dimethylallyl diphosphate + Isopentenyl diphosphate → Geranyl diphosphate + Diphosphate  (cytoplasm)
   Genes: g.2530.peg.171 and g.2530.peg.171 and unknown gene and g.2530.peg.171

2. Geranyltranstransferase, EC 2.5.1.10
   Geranyl diphosphate + Isopentenyl diphosphate → Farnesyl diphosphate + Diphosphate  (cytoplasm)
   Genes: (unknown gene and g.2530.peg.171 and g.2530.peg.171 and g.2530.peg.171) or g.2530.peg.171

3. Farnesyltranstransferase, EC 2.5.1.29
   Farnesyl diphosphate + Isopentenyl diphosphate → 2-trans,6-trans,10-trans-geranylgeranyl diphosphate(3-) + Diphosphate  (cytoplasm)
   Genes: g.2530.peg.171 or g.2530.peg.1997

4. Farnesyltranstransferase (Trans, Trans, Cis-Geranylgeranyl Diphosphate-Generating), EC 2.5.1.-
   Farnesyl diphosphate + Isopentenyl diphosphate → Diphosphate + trans,trans,cis-Geranylgeranyl diphosphate  (cytoplasm)
   Genes: g.2530.peg.1628

Genes: g.2530.peg.171, g.2530.peg.1997, g.2530.peg.1628

Subsystem: Cholesterol metabolism